Protein modification > phosphorylation > protein serine/threonine phosphatase superfamily > PPM/PP2C Mn/Mg-dependent phosphatase families > clade H phosphatase
Olea europaea, MapMan bin assignment (PLAZA 5.0)

Identifier: 18.4.25.2.8
Parent bin: Protein modification > phosphorylation > protein serine/threonine phosphatase superfamily > PPM/PP2C Mn/Mg-dependent phosphatase families

Genes assigned to this bin (4):
Oeu012137.1 Oeu017166.1 Oeu038926.2 Oeu043554.1
